Acarbose and validamycin biosynthesis - Planctobacterium marinum
KEGG pathway pmaw00525
Organism: Planctobacterium marinum (Prokaryotes > Bacteria > other Gammaproteobacteria > Planctobacterium)
The steps and any description are KEGG's general ones. This genome's genes are matched to them by orthology.
Only part of this genome's gene assignments is listed here.
Class: Metabolism > Biosynthesis of other secondary metabolites

Reactions:
* D-Glucose 1-phosphate => dTDP-glucose. dTTP + D-Glucose 1-phosphate <=> Diphosphate + dTDP-glucose (R02328, EC 2.7.7.24). Catalysed by glucose-1-phosphate thymidylyltransferase: rmlA (MACH26_31980).
* dTDP-glucose => dTDP-4-oxo-6-deoxy-D-glucose. dTDP-glucose <=> dTDP-4-oxo-6-deoxy-D-glucose + H2O (R06513, EC 4.2.1.46). Catalysed by dTDP-glucose 4,6-dehydratase: rfbB (MACH26_31990), wgaI (MACH26_32970).
